Biotin metabolism - Mycobacterium leprae TN
KEGG pathway mle00780
Organism: Mycobacterium leprae TN (Prokaryotes > Bacteria > Actinomycetota > Mycobacterium)
Genes are placed on KEGG's reference pathway by orthology. The organism may not use every step.
Class: Metabolism > Metabolism of cofactors and vitamins

Biotin (vitamin H or vitamin B7) is the essential cofactor of biotin-dependent carboxylases, such as pyruvate carboxylase and acetyl-CoA carboxylase. Mammals cannot synthesize biotin, while in bacteria, fungi, and plants it is synthesized from pimelate thioester through different pathways. In E. coli and many organisms, pimelate thioester is derived from malonyl-ACP. The pathway starts with the methylation to malonyl-ACP methyl ester, followed by the fatty acid chain elongation cycle to form pimeloyl-ACP methyl ester, which is then demethylated to form pimeloyl-ACP. Pimeloyl-ACP is converted to biotin through the final four steps in the biotin bicyclic ring assembly, which are conserved among biotin-producing organisms. In B. subtilis, biotin is derived from pimeloyl-ACP formed by oxidative cleavage of long-chain acyl-ACPs. Some bacteria synthesize biotin from pimeloyl-CoA derived from pimelate. Biotin is covalently attached to biotin-dependent carboxylase by biotin protein ligase, also known as holocarboxylase synthase in mammals, to form an active holocarboxylase. After degradation of the biotinylated carboxylase into biocytin, it is further degraded by biotinidase to release free biotin, which is recycled in holocarboxylase synthesis. Biotin is catabolized by beta-oxidation of the valeric acid side chain or oxidation of sulfur in the heterocyclic ring.

Biotin biosynthesis, pimeloyl-ACP/CoA => biotin (module M00123, complete in this genome):
1. Pimeloyl-[acyl-carrier protein] => 8-Amino-7-oxononanoate. Pimeloyl-[acyl-carrier protein] + L-Alanine <=> 8-Amino-7-oxononanoate + Acyl-carrier protein + CO2 (R10124, EC 2.3.1.47). Catalysed by 8-amino-7-oxononanoate synthase: bioF (ML1217).
2. New starting compound: Pimeloyl-CoA => 8-Amino-7-oxononanoate. Pimeloyl-CoA + L-Alanine <=> 8-Amino-7-oxononanoate + CoA + CO2 (R03210, EC 2.3.1.47). Catalysed by 8-amino-7-oxononanoate synthase: bioF.
3. 8-Amino-7-oxononanoate => 7,8-Diaminononanoate. S-Adenosyl-L-methionine + 8-Amino-7-oxononanoate <=> S-Adenosyl-4-methylthio-2-oxobutanoate + 7,8-Diaminononanoate (R03231, EC 2.6.1.62). Catalysed by adenosylmethionine---8-amino-7-oxononanoate aminotransferase: bioA (ML1216).
4. 7,8-Diaminononanoate => Dethiobiotin. ATP + 7,8-Diaminononanoate + CO2 <=> ADP + Orthophosphate + Dethiobiotin (R03182, EC 6.3.3.3). Catalysed by dethiobiotin synthetase: bioD (ML1218).
5. Dethiobiotin => Biotin. Dethiobiotin + Sulfur donor + 2 S-Adenosyl-L-methionine + 2 e- + 2 H+ <=> Biotin + 2 L-Methionine + 2 5'-Deoxyadenosine (R01078, EC 2.8.1.6). Catalysed by biotin synthase: bioB (ML1220).

Further reactions:
3-Ketoglutaryl-[acp] methyl ester => 3-Hydroxyglutaryl-[acp] methyl ester. 3-Ketoglutaryl-[acp] methyl ester + NADPH + H+ <=> 3-Hydroxyglutaryl-[acp] methyl ester + NADP+ (R10116, EC 1.1.1.100). Catalysed by 3-oxoacyl-[acyl-carrier protein] reductase: fabG4 (ML2565).
3-Ketopimeloyl-[acp] methyl ester => 3-Hydroxypimeloyl-[acp] methyl ester. 3-Ketopimeloyl-[acp] methyl ester + NADPH + H+ <=> 3-Hydroxypimeloyl-[acp] methyl ester + NADP+ (R10120, EC 1.1.1.100). Catalysed by 3-oxoacyl-[acyl-carrier protein] reductase: fabG4.
8-Amino-7-(carboxyamino)nonanoate => Dethiobiotin. 8-Amino-7-(carboxyamino)nonanoate + ATP <=> Dethiobiotin + ADP + Orthophosphate (R12934, EC 6.3.3.3). Catalysed by dethiobiotin synthetase: bioD.
Biotin => Biotinyl-5'-AMP. ATP + Biotin <=> Diphosphate + Biotinyl-5'-AMP (R01074, EC 6.3.4.15). Catalysed by BirA family transcriptional regulator, biotin operon repressor / biotin---[acetyl-CoA-carboxylase] ligase: birA (ML0732).
Biotinyl-5'-AMP => Holo-[carboxylase]. Biotinyl-5'-AMP + Apo-[carboxylase] <=> AMP + Holo-[carboxylase] (R05145, EC 6.3.4.15). Catalysed by BirA family transcriptional regulator, biotin operon repressor / biotin---[acetyl-CoA-carboxylase] ligase: birA.

Compounds on the reference map, across all species:
L-Lysine; Urea; Biotin; 7,8-Diaminononanoate; Pimeloyl-CoA; 8-Amino-7-oxononanoate; Malonyl-[acyl-carrier protein]; Biotinyl-CoA; Dethiobiotin; Pimelate; Biocytin; Biotinyl-5'-AMP; Holo-[carboxylase]; Malonyl-[acp] methyl ester; Pimeloyl-[acyl-carrier protein]; Pimeloyl-[acyl-carrier protein] methyl ester; 3-Ketoglutaryl-[acp] methyl ester; 3-Hydroxyglutaryl-[acp] methyl ester; Enoylglutaryl-[acp] methyl ester; Glutaryl-[acp] methyl ester; 3-Ketopimeloyl-[acp] methyl ester; 3-Hydroxypimeloyl-[acp] methyl ester; Enoylpimeloyl-[acp] methyl ester; Bisnorbiotin; Tetranorbiotin; Biotin sulfoxide; Biotin sulfone; Long-chain acyl-[acyl-carrier protein]; 8-Amino-7-(carboxyamino)nonanoate

Modules complete in this genome:
Biotin biosynthesis, pimeloyl-ACP/CoA => biotin (M00123)

Related pathways:
Fatty acid biosynthesis; Lysine degradation
